MapMan bin: Vesicle trafficking > post-Golgi trafficking > vesicle tethering > GARP/EARP complexes > component VPS51/UNH
Species: Setaria italica
Database: MapMan bin assignment (PLAZA 5.0)
Identifier: 22.3.4.8.1
Parent bin: Vesicle trafficking > post-Golgi trafficking > vesicle tethering > GARP/EARP complexes

Genes assigned to this bin (1):
- Seita.9G100300
